Carbohydrate-active enzymes of one genome, by CAZy family (locus or protein name [GenBank protein]).
Glycoside Hydrolases (GH) in 9 proteins; GlycosylTransferases (GT) in 51 proteins; Carbohydrate Esterases (CE) in 4 proteins; Carbohydrate-Binding Modules (CBM) in 6 proteins

GH3 (1): H1R89_04225 [QRE57702.1]
GH5 (1): H1R89_05345 [QRE57900.1]
GH13 (1): H1R89_01585 [QRE57218.1]
GH23 (1): H1R89_08025 [QRE56138.1]
GH23+CBM50+CBM50+CBM50+CBM50 (1): H1R89_00160 [QRE56961.1]
GH25 (1): H1R89_10100 [QRE56516.1]
GH73 (1): H1R89_07470 [QRE56032.1]
GH73+CBM50 (1): H1R89_09935 [QRE56484.1]
GH171 (1): H1R89_10875 [QRE56653.1]
GT2 (25): H1R89_07260 [QRE55991.1]; H1R89_10230 [QRE56538.1]; H1R89_10760 [QRE56637.1]; H1R89_01815 [QRE57260.1]; H1R89_05360 [QRE57903.1]; H1R89_07115 [QRE55964.1]; H1R89_01095 [QRE57130.1]; H1R89_10215 [QRE56535.1]; H1R89_06125 [QRE55776.1]; H1R89_10210 [QRE56534.1]; H1R89_03370 [QRE57540.1]; H1R89_04765 [QRE57789.1]; H1R89_00865 [QRE57089.1]; H1R89_06155 [QRE55782.1]; H1R89_10765 [QRE56638.1]; H1R89_10200 [QRE56532.1]; H1R89_10165 [QRE56526.1]; H1R89_02400 [QRE57369.1]; H1R89_10335 [QRE56556.1]; H1R89_06135 [QRE55778.1]; H1R89_10160 [QRE56525.1]; H1R89_11190 [QRE58116.1]; H1R89_07255 [QRE55990.1]; H1R89_12315 [QRE56917.1]; H1R89_06175 [QRE55786.1]
GT4 (10): H1R89_10170 [QRE56527.1]; H1R89_07270 [QRE55993.1]; H1R89_06120 [QRE55775.1]; H1R89_07940 [QRE56122.1]; H1R89_04245 (BshA) [QRE57705.1]; H1R89_10310 [QRE56551.1]; H1R89_06160 [QRE55783.1]; H1R89_10140 [QRE56521.1]; H1R89_10145 [QRE56522.1]; H1R89_10220 [QRE56536.1]
GT5 (1): H1R89_00600 (fragment) [QRE57042.1]
GT9 (1): H1R89_12280 [QRE58130.1]
GT19 (1): H1R89_11560 (LpxB) [QRE56782.1]
GT28 (1): H1R89_08240 (MurG) [QRE56178.1]
GT30 (1): H1R89_09330 [QRE56373.1]
GT51 (4): H1R89_00555 [QRE57033.1]; H1R89_00190 [QRE56966.1]; H1R89_11075 (PbpC) [QRE56692.1]; H1R89_11660 (MtgA) [QRE56797.1]
GT119 (2): H1R89_12030 [QRE56867.1]; H1R89_08245 [QRE56179.1]
GTnc (5): H1R89_07275 [QRE55994.1]; H1R89_06955 [QRE55934.1]; H1R89_04150 (fragment) [QRE58054.1]; H1R89_05340 [QRE57899.1]; H1R89_09525 [QRE56409.1]
CE4 (2): H1R89_11220 [QRE56717.1]; H1R89_01525 [QRE57209.1]
CE11 (1): H1R89_05155 [QRE57864.1]
CE14 (1): H1R89_03710 (Bshb1) [QRE57603.1]
CBM50 (1): H1R89_10665 (LysM) [QRE56620.1]
CBM50+CBM50+CBM50 (2): H1R89_10000 [QRE56496.1]; H1R89_07425 [QRE56023.1]
CBM50+CBM50+CBM50+CBM50 (1): H1R89_07430 [QRE56024.1]

The entry described above is Flavobacterium psychrophilum FPS-F32.